L-methionine biosynthesis via salvage pathway in Cryptosporangium phraense

Class: Amino-acid biosynthesis. Proteins placed by automatic annotation (unreviewed entries).

Sub-pathway: L-methionine from S-methyl-5-thio-alpha-D-ribose 1-phosphate
Step 2 of 6: methylthioribulose 1-phosphate dehydratase (EC 4.2.1.109). Genes: mtnB (FL583_07935, A0A545AWY7)
  5-(methylsulfanyl)-D-ribulose 1-phosphate = 5-methylsulfanyl-2,3-dioxopentyl phosphate + H2O [RHEA:15549]
Step 3 of 6: acireductone synthase (EC 3.1.3.77). Genes: mtnC (FL583_07930, A0A545AWD9)
  5-methylsulfanyl-2,3-dioxopentyl phosphate + H2O = 1,2-dihydroxy-5-(methylsulfanyl)pent-1-en-3-one + phosphate [RHEA:21700]
Step 5 of 6: acireductone dioxygenase (Fe(2+)-requiring) (EC 1.13.11.54); acireductone dioxygenase (Ni(2+)-requiring) (EC 1.13.11.53). Genes: mtnD (FL583_07845, A0A545AWD0)
  1,2-dihydroxy-5-(methylsulfanyl)pent-1-en-3-one + O2 = 4-methylsulfanyl-2-oxobutanoate + formate + 2 H(+) [RHEA:24504]
  1,2-dihydroxy-5-(methylsulfanyl)pent-1-en-3-one + O2 = 3-(methylsulfanyl)propanoate + CO + formate + 2 H(+) [RHEA:14161]
